Inositol phosphate metabolism - Homalodisca vitripennis (glassy-winged sharpshooter)
KEGG pathway hvi00562
Organism: Homalodisca vitripennis (glassy-winged sharpshooter) (Eukaryotes > Animals > Insects > other Insecta)
Derived from the reference map by orthology, which does not show that the pathway is active here.
Class: Metabolism > Carbohydrate metabolism

[Inositol phosphate metabolism, PI=> PIP2 => Ins(1,4,5)P3 => Ins(1,3,4,5)P4 (module M00130, complete in this genome)]
(1) 1-Phosphatidyl-D-myo-inositol => 1-Phosphatidyl-1D-myo-inositol 4-phosphate. ATP + 1-Phosphatidyl-D-myo-inositol <=> ADP + 1-Phosphatidyl-1D-myo-inositol 4-phosphate (R03361, EC 2.7.1.67). Catalysed by phosphatidylinositol 4-kinase A: Pi4KIIIalpha (124356814); phosphatidylinositol 4-kinase type 2: Pi4KIIalpha (124353053); phosphatidylinositol 4-kinase B: fwd (124362236).
(2) 1-Phosphatidyl-1D-myo-inositol 4-phosphate => 1-Phosphatidyl-D-myo-inositol 4,5-bisphosphate. ATP + 1-Phosphatidyl-1D-myo-inositol 4-phosphate <=> ADP + 1-Phosphatidyl-D-myo-inositol 4,5-bisphosphate (R03469, EC 2.7.1.68). Catalysed by 1-phosphatidylinositol-4-phosphate 5-kinase: 124355107, 124367135, 124369289.
(3) 1-Phosphatidyl-D-myo-inositol 4,5-bisphosphate => D-myo-Inositol 1,4,5-trisphosphate. 1-Phosphatidyl-D-myo-inositol 4,5-bisphosphate + H2O <=> D-myo-Inositol 1,4,5-trisphosphate + 1,2-Diacyl-sn-glycerol (R03435, EC 3.1.4.11). Catalysed by phosphatidylinositol phospholipase C, gamma-1: sl (124358584); phosphatidylinositol phospholipase C, beta: Plc21C (124356652); phosphatidylinositol phospholipase C, epsilon: 124374291.
(4) D-myo-Inositol 1,4,5-trisphosphate => 1D-myo-Inositol 1,3,4,5-tetrakisphosphate. ATP + D-myo-Inositol 1,4,5-trisphosphate <=> ADP + 1D-myo-Inositol 1,3,4,5-tetrakisphosphate (R03433, EC 2.7.1.127). Catalysed by 1D-myo-inositol-triphosphate 3-kinase: 124367696.

[Inositol phosphate metabolism, Ins(1,3,4)P3 => phytate (module M00132, complete in this genome)]
(1) 1D-myo-Inositol 1,3,4-trisphosphate => 1D-myo-Inositol 1,3,4,6-tetrakisphosphate. ATP + 1D-myo-Inositol 1,3,4-trisphosphate <=> ADP + 1D-myo-Inositol 1,3,4,6-tetrakisphosphate (R03429, EC 2.7.1.159). Catalysed by inositol-1,3,4-trisphosphate 5/6-kinase / inositol-tetrakisphosphate 1-kinase: 124358128.
(2) 1D-myo-Inositol 1,3,4,6-tetrakisphosphate => 1D-myo-Inositol 1,3,4,5,6-pentakisphosphate. ATP + 1D-myo-Inositol 1,3,4,6-tetrakisphosphate <=> ADP + 1D-myo-Inositol 1,3,4,5,6-pentakisphosphate (R03478, EC 2.7.1.140). Catalysed by inositol-polyphosphate multikinase: Ipk2 (124362587).
(3) 1D-myo-Inositol 1,3,4,5,6-pentakisphosphate => Phytic acid. Phytic acid + ADP <=> 1D-myo-Inositol 1,3,4,5,6-pentakisphosphate + ATP (R05202, EC 2.7.1.158). Catalysed by inositol-pentakisphosphate 2-kinase: Ipk1 (124369023).

[Inositol phosphate metabolism, Ins(1,3,4,5)P4 => Ins(1,3,4)P3 => myo-inositol (module M00131, partly present)]
(1) 1D-myo-Inositol 1,3,4,5-tetrakisphosphate => 1D-myo-Inositol 1,3,4-trisphosphate. 1D-myo-Inositol 1,3,4,5-tetrakisphosphate + H2O <=> 1D-myo-Inositol 1,3,4-trisphosphate + Orthophosphate (R03430, EC 3.1.3.56). Catalysed by inositol polyphosphate 5-phosphatase INPP5A: 5PtaseI (124359402); inositol polyphosphate 5-phosphatase INPP5J/K: 124367530.
(2) 1D-myo-Inositol 1,3,4-trisphosphate => D-myo-Inositol 3,4-bisphosphate. 1D-myo-Inositol 1,3,4-trisphosphate + H2O <=> D-myo-Inositol 3,4-bisphosphate + Orthophosphate (R03427, EC 3.1.3.57). Catalysed by inositol polyphosphate 1-phosphatase: Ipp (124368899).
(3) D-myo-Inositol 3,4-bisphosphate => 1D-myo-Inositol 3-phosphate. Reaction R04372. No gene is listed for this step.
(4) 1D-myo-Inositol 3-phosphate => myo-Inositol. 1D-myo-Inositol 3-phosphate + H2O <=> myo-Inositol + Orthophosphate (R01187, EC 3.1.3.25). Catalysed by myo-inositol-1(or 4)-monophosphatase: 124360366, 124361445, 124361455, 124372724.

[Further reactions]
- 1-Phosphatidyl-D-myo-inositol => Inositol 1-phosphate. 1-Phosphatidyl-D-myo-inositol + H2O <=> Inositol 1-phosphate + 1,2-Diacyl-sn-glycerol (R03332, EC 3.1.4.11, 4.6.1.13). Catalysed by phosphatidylinositol phospholipase C, gamma-1: sl; 1-phosphatidylinositol phosphodiesterase: 124356378, 124361798, 124361799, 124363969; phosphatidylinositol phospholipase C, beta: Plc21C; phosphatidylinositol phospholipase C, epsilon: 124374291.
- Inositol 1-phosphate => myo-Inositol. Inositol 1-phosphate + H2O <=> myo-Inositol + Orthophosphate (R01185, EC 3.1.3.25). Catalysed by myo-inositol-1(or 4)-monophosphatase: 124360366, 124361445, 124361455, 124372724.
- 3-Oxopropanoate => Acetyl-CoA. 3-Oxopropanoate + CoA + NAD+ <=> Acetyl-CoA + CO2 + NADH + H+ (R00705, EC 1.2.1.18, 1.2.1.27). Catalysed by malonate-semialdehyde dehydrogenase (acetylating) / methylmalonate-semialdehyde dehydrogenase: 124357134, 124371537.
- 3-Oxopropanoate => Acetyl-CoA. 3-Oxopropanoate + CoA + NADP+ <=> Acetyl-CoA + CO2 + NADPH + H+ (R00706, EC 1.2.1.18). Catalysed by malonate-semialdehyde dehydrogenase (acetylating) / methylmalonate-semialdehyde dehydrogenase: 124357134, 124371537.
- Glycerone phosphate => D-Glyceraldehyde 3-phosphate. D-Glyceraldehyde 3-phosphate <=> Glycerone phosphate (R01015, EC 5.3.1.1). Catalysed by triosephosphate isomerase (TIM): Tpi (124360182).
- myo-Inositol => D-Glucuronate. myo-Inositol + Oxygen <=> D-Glucuronate + H2O (R01184, EC 1.13.99.1). Catalysed by inositol oxygenase: 124369020.
- myo-Inositol => 1-Phosphatidyl-D-myo-inositol. CDP-diacylglycerol + myo-Inositol <=> CMP + 1-Phosphatidyl-D-myo-inositol (R01802, EC 2.7.8.11). Catalysed by CDP-diacylglycerol--inositol 3-phosphatidyltransferase: Pis (124354508).
- 1-Phosphatidyl-D-myo-inositol => 1-Phosphatidyl-1D-myo-inositol 3-phosphate. ATP + 1-Phosphatidyl-D-myo-inositol <=> ADP + 1-Phosphatidyl-1D-myo-inositol 3-phosphate (R03362, EC 2.7.1.137, 2.7.1.154). Catalysed by phosphatidylinositol 3-kinase: 124353736, 124353859; phosphatidylinositol-4-phosphate 3-kinase: 124358058.
- 1-Phosphatidyl-1D-myo-inositol 3-phosphate => 1-Phosphatidyl-D-myo-inositol. 1-Phosphatidyl-1D-myo-inositol 3-phosphate + H2O <=> 1-Phosphatidyl-D-myo-inositol + Orthophosphate (R03363, EC 3.1.3.67). Catalysed by phosphatidylinositol-3,4,5-trisphosphate 3-phosphatase and dual-specificity protein phosphatase PTEN: Pten (124362411).
- Phosphatidylinositol-3,4,5-trisphosphate => 1-Phosphatidyl-D-myo-inositol 4,5-bisphosphate. Phosphatidylinositol-3,4,5-trisphosphate + H2O <=> 1-Phosphatidyl-D-myo-inositol 4,5-bisphosphate + Orthophosphate (R04513, EC 3.1.3.67). Catalysed by phosphatidylinositol-3,4,5-trisphosphate 3-phosphatase and dual-specificity protein phosphatase PTEN: Pten.
- 1-Phosphatidyl-D-myo-inositol 4,5-bisphosphate => 1-Phosphatidyl-1D-myo-inositol 4-phosphate. 1-Phosphatidyl-D-myo-inositol 4,5-bisphosphate + H2O <=> 1-Phosphatidyl-1D-myo-inositol 4-phosphate + Orthophosphate (R04404, EC 3.1.3.36). Catalysed by inositol polyphosphate 5-phosphatase INPP5B/F: 124358939; synaptojanin: Synj (124359647).
- 1-Phosphatidyl-1D-myo-inositol 4-phosphate => 1-Phosphatidyl-1D-myo-inositol 3,4-bisphosphate. ATP + 1-Phosphatidyl-1D-myo-inositol 4-phosphate <=> ADP + 1-Phosphatidyl-1D-myo-inositol 3,4-bisphosphate (R05795, EC 2.7.1.154). Catalysed by phosphatidylinositol-4-phosphate 3-kinase: 124358058.
- 1-Phosphatidyl-1D-myo-inositol 3-phosphate => 1-Phosphatidyl-1D-myo-inositol 3,5-bisphosphate. ATP + 1-Phosphatidyl-1D-myo-inositol 3-phosphate <=> ADP + 1-Phosphatidyl-1D-myo-inositol 3,5-bisphosphate (R05802, EC 2.7.1.150). Catalysed by 1-phosphatidylinositol-3-phosphate 5-kinase: 124355548, 124372780.
- 1-Phosphatidyl-1D-myo-inositol 3,5-bisphosphate => 1-Phosphatidyl-1D-myo-inositol 5-phosphate. 1-Phosphatidyl-1D-myo-inositol 3,5-bisphosphate + H2O <=> 1-Phosphatidyl-1D-myo-inositol 5-phosphate + Orthophosphate (R10928, EC 3.1.3.95). Catalysed by myotubularin-related protein 3/4: 124370023; myotubularin-related protein 6/7/8: Mtmr6 (124357775).
- 1-Phosphatidyl-1D-myo-inositol 5-phosphate => 1-Phosphatidyl-D-myo-inositol 4,5-bisphosphate. ATP + 1-Phosphatidyl-1D-myo-inositol 5-phosphate <=> ADP + 1-Phosphatidyl-D-myo-inositol 4,5-bisphosphate (R05803, EC 2.7.1.149). Catalysed by 1-phosphatidylinositol-5-phosphate 4-kinase: PIP4K (124362678).
- 1-Phosphatidyl-D-myo-inositol 4,5-bisphosphate => Phosphatidylinositol-3,4,5-trisphosphate. ATP + 1-Phosphatidyl-D-myo-inositol 4,5-bisphosphate <=> ADP + Phosphatidylinositol-3,4,5-trisphosphate (R04545, EC 2.7.1.153). Catalysed by phosphatidylinositol-4,5-bisphosphate 3-kinase catalytic subunit alpha/beta/delta: Pi3K92E (124366359).
- Phosphatidylinositol-3,4,5-trisphosphate => 1-Phosphatidyl-1D-myo-inositol 3,4-bisphosphate. Phosphatidylinositol-3,4,5-trisphosphate + H2O <=> 1-Phosphatidyl-1D-myo-inositol 3,4-bisphosphate + Orthophosphate (R09827, EC 3.1.3.36). Catalysed by inositol polyphosphate 5-phosphatase INPP5B/F: 124358939; synaptojanin: Synj.
- 1-Phosphatidyl-1D-myo-inositol 3,5-bisphosphate => 1-Phosphatidyl-1D-myo-inositol 3-phosphate. 1-Phosphatidyl-1D-myo-inositol 3,5-bisphosphate + H2O <=> 1-Phosphatidyl-1D-myo-inositol 3-phosphate + Orthophosphate (R12124, EC 3.1.3.-). Catalysed by phosphatidylinositol 3,5-bisphosphate 5-phosphatase: 124357047, 124372637.
- 1-Phosphatidyl-1D-myo-inositol 4-phosphate => 1-Phosphatidyl-D-myo-inositol. 1-Phosphatidyl-1D-myo-inositol 4-phosphate + H2O <=> 1-Phosphatidyl-D-myo-inositol + Orthophosphate (R11680, EC 3.1.3.-). Catalysed by phosphatidylinositol 4-phosphatase: Sac1 (124367776); phosphatidylinositol 4-phosphatase: sp3 (124359198).
- D-myo-Inositol 1,4,5-trisphosphate => 1D-myo-Inositol 1,4-bisphosphate. D-myo-Inositol 1,4,5-trisphosphate + H2O <=> 1D-myo-Inositol 1,4-bisphosphate + Orthophosphate (R03394, EC 3.1.3.56). Catalysed by inositol polyphosphate 5-phosphatase INPP5A: 5PtaseI; inositol polyphosphate 5-phosphatase INPP5J/K: 124367530.
- 1D-myo-Inositol 1,4-bisphosphate => myo-Inositol 4-phosphate. 1D-myo-Inositol 1,4-bisphosphate + H2O <=> myo-Inositol 4-phosphate + Orthophosphate (R03393, EC 3.1.3.57). Catalysed by inositol polyphosphate 1-phosphatase: Ipp.
- myo-Inositol 4-phosphate => myo-Inositol. myo-Inositol 4-phosphate + H2O <=> myo-Inositol + Orthophosphate (R01186, EC 3.1.3.25). Catalysed by myo-inositol-1(or 4)-monophosphatase: 124360366, 124361445, 124361455, 124372724.
- D-myo-Inositol 1,4,5-trisphosphate => 1D-myo-Inositol 1,4,5,6-tetrakisphosphate. ATP + D-myo-Inositol 1,4,5-trisphosphate <=> ADP + 1D-myo-Inositol 1,4,5,6-tetrakisphosphate (R05800, EC 2.7.1.151). Catalysed by inositol-polyphosphate multikinase: Ipk2.
- 1D-myo-Inositol 1,4,5,6-tetrakisphosphate => 1D-myo-Inositol 1,3,4,5,6-pentakisphosphate. ATP + 1D-myo-Inositol 1,4,5,6-tetrakisphosphate <=> ADP + 1D-myo-Inositol 1,3,4,5,6-pentakisphosphate (R05801, EC 2.7.1.151). Catalysed by inositol-polyphosphate multikinase: Ipk2.
- 1D-myo-Inositol 1,3,4,5-tetrakisphosphate => D-myo-Inositol 1,4,5-trisphosphate. 1D-myo-Inositol 1,3,4,5-tetrakisphosphate + H2O <=> D-myo-Inositol 1,4,5-trisphosphate + Orthophosphate (R03434, EC 3.1.3.62). Catalysed by multiple inositol-polyphosphate phosphatase / 2,3-bisphosphoglycerate 3-phosphatase: 124354384, 124361147, 124367398, 124369222.
- 1D-myo-Inositol 1,3,4-trisphosphate => 1D-myo-Inositol 1,3,4,5-tetrakisphosphate. ATP + 1D-myo-Inositol 1,3,4-trisphosphate <=> ADP + 1D-myo-Inositol 1,3,4,5-tetrakisphosphate (R03428, EC 2.7.1.159). Catalysed by inositol-1,3,4-trisphosphate 5/6-kinase / inositol-tetrakisphosphate 1-kinase: 124358128.
- Phytic acid => 1-Diphosinositol pentakisphosphate. ATP + Phytic acid <=> ADP + 1-Diphosinositol pentakisphosphate (R05799, EC 2.7.4.24). Catalysed by inositol-hexakisphosphate/diphosphoinositol-pentakisphosphate 1-kinase: l(1)G0196 (124369935).
- 1-Diphosinositol pentakisphosphate => 1D-myo-Inositol 1,5-bis(diphosphate) 2,3,4,6-tetrakisphosphate. ATP + 1-Diphosinositol pentakisphosphate <=> ADP + 1D-myo-Inositol 1,5-bis(diphosphate) 2,3,4,6-tetrakisphosphate (R10548, EC 2.7.4.21). Catalysed by inositol-hexakisphosphate 5-kinase: 124353545, Ip6k (124366295).
- Phytic acid => 5-PP-InsP5. ATP + Phytic acid <=> ADP + 5-PP-InsP5 (R09087, EC 2.7.4.21). Catalysed by inositol-hexakisphosphate 5-kinase: 124353545, Ip6k.
- 5-PP-InsP5 => 1D-myo-Inositol 1,5-bis(diphosphate) 2,3,4,6-tetrakisphosphate. ATP + 5-PP-InsP5 <=> ADP + 1D-myo-Inositol 1,5-bis(diphosphate) 2,3,4,6-tetrakisphosphate (R08964, EC 2.7.4.24). Catalysed by inositol-hexakisphosphate/diphosphoinositol-pentakisphosphate 1-kinase: l(1)G0196.
- 1D-myo-Inositol 3,4,5,6-tetrakisphosphate <=> 1D-myo-Inositol 1,3,4,5,6-pentakisphosphate. ATP + 1D-myo-Inositol 3,4,5,6-tetrakisphosphate <=> ADP + 1D-myo-Inositol 1,3,4,5,6-pentakisphosphate (R03479, EC 2.7.1.134). Catalysed by inositol-1,3,4-trisphosphate 5/6-kinase / inositol-tetrakisphosphate 1-kinase: 124358128.
- D-Glucose 6-phosphate <=> 1D-myo-Inositol 3-phosphate (R07324, EC 5.5.1.4). Catalysed by myo-inositol-1-phosphate synthase: Inos (124362783).

[Modules complete in this genome]
- Inositol phosphate metabolism, PI=> PIP2 => Ins(1,4,5)P3 => Ins(1,3,4,5)P4 (M00130)
- Inositol phosphate metabolism, Ins(1,3,4)P3 => phytate (M00132)
